EMBL GEMs Methylobacterium nodulans ORS 2060: Threonine and Lysine Metabolism
Organism: Methylobacterium nodulans ORS 2060
13 reactions and 24 genes.
The model file names no subsystems; reactions are grouped by the subsystem or pathway that their identifiers have in BiGG, VMH, KEGG or MetaCyc, so a group may be only a fragment of its pathway.

1. Aspartate kinase (ASPK), EC 2.7.2.4
   L-Aspartate + ATP <=> 4-Phospho-L-aspartate + ADP  (cytosol)
   Genes: WP_012634396.1

2. Aspartate-semialdehyde dehydrogenase (ASAD), EC 1.2.1.11
   L-Aspartate 4-semialdehyde + NADP+ + Phosphate <=> 4-Phospho-L-aspartate + H+ + NADPH  (cytosol)
   Genes: WP_015926995.1

3. L-allo-threonine dehydrogenase (ATHRDHr), EC 1.1.1.381
   L-Allo-threonine + NADP+ <=> L-2-Amino-3-oxobutanoate + H+ + NADPH  (cytosol)
   Genes: WP_015928100.1 or WP_015930934.1

4. Homoserine dehydrogenase (NADPH) (HSDy), EC 1.1.1.3
   L-Homoserine + NADP+ <=> L-Aspartate 4-semialdehyde + H+ + NADPH  (cytosol)
   Genes: WP_015929850.1

5. Dihydrodipicolinate synthase (DHDPS)
   L-Aspartate 4-semialdehyde + Pyruvate => 2,3-Dihydrodipicolinate + H+ + 2 H2O  (cytosol)
   Genes: WP_015926862.1 or WP_015928151.1 or WP_015928172.1 or WP_015931475.1 or WP_015933022.1 or WP_015934137.1

6. Dihydrodipicolinate reductase (NADPH) (DHDPRy), EC 1.3.1.26
   2,3-Dihydrodipicolinate + H+ + NADPH => NADP+ + 2,3,4,5-Tetrahydrodipicolinate  (cytosol)
   Genes: WP_015927198.1

7. Tetrahydrodipicolinate succinylase (THDPS), EC 2.3.1.117
   H2O + Succinyl-CoA + 2,3,4,5-Tetrahydrodipicolinate => CoA + N-Succinyl-2-L-amino-6-oxoheptanedioate  (cytosol)
   Genes: WP_015927721.1 or WP_015933340.1

8. Succinyldiaminopimelate transaminase (SDPTA), EC 2.6.1.17
   2-Oxoglutarate + N-Succinyl-LL-2,6-diaminoheptanedioate <=> L-Glutamate + N-Succinyl-2-L-amino-6-oxoheptanedioate  (cytosol)
   Genes: WP_015930676.1 or WP_015933752.1

9. Homoserine kinase (HSK), EC 2.7.1.39
   ATP + L-Homoserine => ADP + H+ + O-Phospho-L-homoserine  (cytosol)
   Genes: WP_015933559.1

10. Threonine synthase (THRS), EC 4.2.3.1
   H2O + O-Phospho-L-homoserine => Phosphate + L-Threonine  (cytosol)
   Genes: WP_015927025.1 or WP_085984982.1

11. Succinyl-diaminopimelate desuccinylase (SDPDS), EC 3.5.1.18
   H2O + N-Succinyl-LL-2,6-diaminoheptanedioate => LL-2,6-Diaminoheptanedioate + Succinate  (cytosol)
   Genes: WP_015929501.1 or WP_043751860.1

12. Diaminopimelate epimerase (DAPE), EC 5.1.1.7
   LL-2,6-Diaminoheptanedioate <=> Meso-2,6-Diaminoheptanedioate  (cytosol)
   Genes: WP_015926942.1

13. Diaminopimelate decarboxylase (DAPDC), EC 4.1.1.20
   Meso-2,6-Diaminoheptanedioate + H+ => CO2 + L-Lysine  (cytosol)
   Genes: WP_015928365.1 or WP_015933262.1